Phospholipid metabolism in Corynebacterium appendicis CIP 107643

Class: Lipid metabolism. Proteins placed by automatic annotation (unreviewed entries).

Other members. Genes: SAMN05444817_103234 (A0A1N7J335)
